Organism: Homo sapiens

Components:
- TTC4 (Hsp70/Hsp90 co-chaperone CNS1 homolog, UniProt O95801)
- ZNF532 (Zinc finger protein 532, UniProt Q9HCE3)
- MTRF1L (Peptide chain release factor 1-like, mitochondrial, UniProt Q9UGC7)
- HEMK1 (MTRF1L release factor glutamine methyltransferase, UniProt Q9Y5R4)

hu.MAP: huMAP3_12790.1
Evidence: machine learning method evidence used in automatic assertion (ECO:0008004)

Complex: Predicted complex HEMK1-MTRF1L-TTC4-ZNF532
Complex Portal accession: CPX-25068